One subsystem of Chaetoceros_gracilis_photo (zimmermann-kogadeeva-group/Practical_Metabolic_modelling), a genome-scale metabolic model of Chaetoceros neogracilis: 1121 reactions and 6 genes (part 9 of 10).
The model file names no subsystems; reactions are grouped by the subsystem or pathway that their identifiers have in BiGG, VMH, KEGG or MetaCyc, so a group may be only a fragment of its pathway.

897. Phospholipid: diacylglycerol acyltransferase (14:0/14:0/16:1(9Z))
   1,2-Diacyl-sn-glycerol (ditetradecanoyl, n-C14:0) + Phosphatidylethanolamine(16:0/16:1(9Z)) => 1-Acyl-sn-glycero-3-phosphoethanolamine (n-C16:0) + Triacylglycerol (14:0/14:0/16:1(9Z))  (cytosol)
   Genes: g815_t1

898. Phospholipid: diacylglycerol acyltransferase (14:0/14:0/16:1(9Z))
   1,2-Diacyl-sn-glycerol (ditetradecanoyl, n-C14:0) + Phosphatidylethanolamine (dihexadec-9enoyl, n-C16:1) => 1-Acyl-sn-glycero-3-phosphoethanolamine (n-C16:1) + Triacylglycerol (14:0/14:0/16:1(9Z))  (cytosol)
   Genes: g815_t1

899. Phospholipid: diacylglycerol acyltransferase (16:0/16:1(9Z)/18:3(6Z,9Z,12Z))
   1,2-Diacyl-sn-glycerol(16:0/16:1(9Z)) + Phosphatidylethanolamine(16:1(9Z)/18:3(6Z,9Z,12Z)) => 1-Acyl-sn-glycero-3-phosphoethanolamine (n-C16:1) + Triacylglycerol (16:0/16:1(9Z)/18:3(6Z,9Z,12Z))  (cytosol)
   Genes: g815_t1

900. Phospholipid: diacylglycerol acyltransferase (16:0/16:1(9Z)/18:3(6Z,9Z,12Z))
   1,2-Diacyl-sn-glycerol(16:0/16:1(9Z)) + Phosphatidylethanolamine(18:2(9Z,12Z)/18:3(6Z,9Z,12Z)) => 1-18:2(9Z,12Z)-2-lysophosphatidylethanolamine + Triacylglycerol (16:0/16:1(9Z)/18:3(6Z,9Z,12Z))  (cytosol)
   Genes: g815_t1

901. Phospholipid: diacylglycerol acyltransferase (16:0/14:0/16:0)
   1,2-Diacyl-sn-glycerol(16:0/14:0) + Phosphatidylethanolamine(14:0/16:0) => 1-Acyl-sn-glycero-3-phosphoethanolamine (n-C14:0) + Triacylglycerol (16:0/14:0/16:0)  (cytosol)
   Genes: g815_t1

902. Phospholipid: diacylglycerol acyltransferase (14:0/14:0/16:1(9Z))
   1,2-Diacyl-sn-glycerol (ditetradecanoyl, n-C14:0) + Phosphatidylethanolamine(18:1(9Z)/16:1(9Z)) => 1-Acyl-sn-glycero-3-phosphoethanolamine (n-C18:1) + Triacylglycerol (14:0/14:0/16:1(9Z))  (cytosol)
   Genes: g815_t1

903. Phospholipid: diacylglycerol acyltransferase (14:0/14:0/16:1(9Z))
   1,2-Diacyl-sn-glycerol (ditetradecanoyl, n-C14:0) + Phosphatidylethanolamine(22:6(4Z,7Z,10Z,13Z,16Z,19Z)/16:1(9Z)) => 1-22:6(4Z,7Z,10Z,13Z,16Z,19Z)-2-lysophosphatidylethanolamine + Triacylglycerol (14:0/14:0/16:1(9Z))  (cytosol)
   Genes: g815_t1

904. Phospholipid: diacylglycerol acyltransferase (14:0/14:0/16:1(9Z))
   1,2-Diacyl-sn-glycerol (ditetradecanoyl, n-C14:0) + Phosphatidylethanolamine(18:2(9Z,12Z)/16:1(9Z)) => 1-18:2(9Z,12Z)-2-lysophosphatidylethanolamine + Triacylglycerol (14:0/14:0/16:1(9Z))  (cytosol)
   Genes: g815_t1

905. Phospholipid: diacylglycerol acyltransferase (16:0/14:0/16:0)
   1,2-Diacyl-sn-glycerol(16:0/14:0) + Phosphatidylcholine(14:0/16:0) => 1-14:0-2-lysophosphatidylcholine + Triacylglycerol (16:0/14:0/16:0)  (cytosol)
   Genes: g815_t1

906. Phospholipid: diacylglycerol acyltransferase (16:0/16:1(9Z)/18:3(6Z,9Z,12Z))
   1,2-Diacyl-sn-glycerol(16:0/16:1(9Z)) + Phosphatidylethanolamine(18:1(9Z)/18:3(6Z,9Z,12Z)) => 1-Acyl-sn-glycero-3-phosphoethanolamine (n-C18:1) + Triacylglycerol (16:0/16:1(9Z)/18:3(6Z,9Z,12Z))  (cytosol)
   Genes: g815_t1

907. Phospholipid: diacylglycerol acyltransferase (16:0/16:1(9Z)/18:3(6Z,9Z,12Z))
   1,2-Diacyl-sn-glycerol(16:0/16:1(9Z)) + Phosphatidylethanolamine(22:6(4Z,7Z,10Z,13Z,16Z,19Z)/18:3(6Z,9Z,12Z)) => 1-22:6(4Z,7Z,10Z,13Z,16Z,19Z)-2-lysophosphatidylethanolamine + Triacylglycerol (16:0/16:1(9Z)/18:3(6Z,9Z,12Z))  (cytosol)
   Genes: g815_t1

908. Phospholipid: diacylglycerol acyltransferase (18:2(9Z,12Z)/16:0/16:1(9Z))
   1,2-Diacyl-sn-glycerol(18:2(9Z,12Z)/16:0) + Phosphatidylcholine(14:0/16:1(9Z)) => 1-14:0-2-lysophosphatidylcholine + Triacylglycerol (18:2(9Z,12Z)/16:0/16:1(9Z))  (cytosol)
   Genes: g815_t1

909. Phospholipid: diacylglycerol acyltransferase (18:2(9Z,12Z)/16:0/16:1(9Z))
   1,2-Diacyl-sn-glycerol(18:2(9Z,12Z)/16:0) + Phosphatidylcholine(16:0/16:1(9Z)) => 1-16:0-2-lysophosphatidylcholine + Triacylglycerol (18:2(9Z,12Z)/16:0/16:1(9Z))  (cytosol)
   Genes: g815_t1

910. Phospholipid: diacylglycerol acyltransferase (18:2(9Z,12Z)/16:0/16:1(9Z))
   1,2-Diacyl-sn-glycerol(18:2(9Z,12Z)/16:0) + Phosphatidylcholine(18:0/16:1(9Z)) => 1-18:0-2-lysophosphatidylcholine + Triacylglycerol (18:2(9Z,12Z)/16:0/16:1(9Z))  (cytosol)
   Genes: g815_t1

911. Phospholipid: diacylglycerol acyltransferase (16:0/14:0/16:0)
   1,2-Diacyl-sn-glycerol(16:0/14:0) + Phosphatidylcholine(16:0/16:0) => 1-16:0-2-lysophosphatidylcholine + Triacylglycerol (16:0/14:0/16:0)  (cytosol)
   Genes: g815_t1

912. Phospholipid: diacylglycerol acyltransferase (16:0/14:0/16:0)
   1,2-Diacyl-sn-glycerol(16:0/14:0) + Phosphatidylethanolamine (dihexadecanoyl, n-C16:0) => 1-Acyl-sn-glycero-3-phosphoethanolamine (n-C16:0) + Triacylglycerol (16:0/14:0/16:0)  (cytosol)
   Genes: g815_t1

913. Phospholipid: diacylglycerol acyltransferase (18:2(9Z,12Z)/16:0/16:1(9Z))
   1,2-Diacyl-sn-glycerol(18:2(9Z,12Z)/16:0) + Phosphatidylcholine(18:1(9Z)/16:1(9Z)) => 1-18:1(9Z)-2-lysophosphatidylcholine + Triacylglycerol (18:2(9Z,12Z)/16:0/16:1(9Z))  (cytosol)
   Genes: g815_t1

914. Phospholipid: diacylglycerol acyltransferase (18:2(9Z,12Z)/16:0/16:1(9Z))
   1,2-Diacyl-sn-glycerol(18:2(9Z,12Z)/16:0) + Phosphatidylcholine(22:6(4Z,7Z,10Z,13Z,16Z,19Z)/16:1(9Z)) => 1-22:6(4Z,7Z,10Z,13Z,16Z,19Z)-2-lysophosphatidylcholine + Triacylglycerol (18:2(9Z,12Z)/16:0/16:1(9Z))  (cytosol)
   Genes: g815_t1

915. Phospholipid: diacylglycerol acyltransferase (16:0/14:0/16:0)
   1,2-Diacyl-sn-glycerol(16:0/14:0) + Phosphatidylethanolamine(16:1(9Z)/16:0) => 1-Acyl-sn-glycero-3-phosphoethanolamine (n-C16:1) + Triacylglycerol (16:0/14:0/16:0)  (cytosol)
   Genes: g815_t1

916. Phospholipid: diacylglycerol acyltransferase (18:2(9Z,12Z)/16:0/16:1(9Z))
   1,2-Diacyl-sn-glycerol(18:2(9Z,12Z)/16:0) + Phosphatidylethanolamine(14:0/16:1(9Z)) => 1-Acyl-sn-glycero-3-phosphoethanolamine (n-C14:0) + Triacylglycerol (18:2(9Z,12Z)/16:0/16:1(9Z))  (cytosol)
   Genes: g815_t1

917. Phospholipid: diacylglycerol acyltransferase (18:2(9Z,12Z)/16:0/16:1(9Z))
   1,2-Diacyl-sn-glycerol(18:2(9Z,12Z)/16:0) + Phosphatidylethanolamine(16:0/16:1(9Z)) => 1-Acyl-sn-glycero-3-phosphoethanolamine (n-C16:0) + Triacylglycerol (18:2(9Z,12Z)/16:0/16:1(9Z))  (cytosol)
   Genes: g815_t1

918. Phospholipid: diacylglycerol acyltransferase (18:2(9Z,12Z)/16:0/16:1(9Z))
   1,2-Diacyl-sn-glycerol(18:2(9Z,12Z)/16:0) + Phosphatidylethanolamine (dihexadec-9enoyl, n-C16:1) => 1-Acyl-sn-glycero-3-phosphoethanolamine (n-C16:1) + Triacylglycerol (18:2(9Z,12Z)/16:0/16:1(9Z))  (cytosol)
   Genes: g815_t1

919. Phospholipid: diacylglycerol acyltransferase (14:0/20:5(5Z,8Z,11Z,14Z,17Z)/18:2(9Z,12Z))
   1,2-Diacyl-sn-glycerol(14:0/20:5(5Z,8Z,11Z,14Z,17Z)) + Phosphatidylethanolamine(18:2(9Z,12Z)/18:2(9Z,12Z)) => 1-18:2(9Z,12Z)-2-lysophosphatidylethanolamine + Triacylglycerol (14:0/20:5(5Z,8Z,11Z,14Z,17Z)/18:2(9Z,12Z))  (cytosol)
   Genes: g815_t1

920. Phospholipid: diacylglycerol acyltransferase (14:0/20:5(5Z,8Z,11Z,14Z,17Z)/18:2(9Z,12Z))
   1,2-Diacyl-sn-glycerol(14:0/20:5(5Z,8Z,11Z,14Z,17Z)) + Phosphatidylethanolamine(18:1(9Z)/18:2(9Z,12Z)) => 1-Acyl-sn-glycero-3-phosphoethanolamine (n-C18:1) + Triacylglycerol (14:0/20:5(5Z,8Z,11Z,14Z,17Z)/18:2(9Z,12Z))  (cytosol)
   Genes: g815_t1

921. Phospholipid: diacylglycerol acyltransferase (14:0/20:5(5Z,8Z,11Z,14Z,17Z)/18:2(9Z,12Z))
   1,2-Diacyl-sn-glycerol(14:0/20:5(5Z,8Z,11Z,14Z,17Z)) + Phosphatidylethanolamine(22:6(4Z,7Z,10Z,13Z,16Z,19Z)/18:2(9Z,12Z)) => 1-22:6(4Z,7Z,10Z,13Z,16Z,19Z)-2-lysophosphatidylethanolamine + Triacylglycerol (14:0/20:5(5Z,8Z,11Z,14Z,17Z)/18:2(9Z,12Z))  (cytosol)
   Genes: g815_t1

922. Phospholipid: diacylglycerol acyltransferase (18:2(9Z,12Z)/16:0/16:1(9Z))
   1,2-Diacyl-sn-glycerol(18:2(9Z,12Z)/16:0) + Phosphatidylethanolamine(18:1(9Z)/16:1(9Z)) => 1-Acyl-sn-glycero-3-phosphoethanolamine (n-C18:1) + Triacylglycerol (18:2(9Z,12Z)/16:0/16:1(9Z))  (cytosol)
   Genes: g815_t1

923. Phospholipid: diacylglycerol acyltransferase (18:2(9Z,12Z)/16:0/16:1(9Z))
   1,2-Diacyl-sn-glycerol(18:2(9Z,12Z)/16:0) + Phosphatidylethanolamine(22:6(4Z,7Z,10Z,13Z,16Z,19Z)/16:1(9Z)) => 1-22:6(4Z,7Z,10Z,13Z,16Z,19Z)-2-lysophosphatidylethanolamine + Triacylglycerol (18:2(9Z,12Z)/16:0/16:1(9Z))  (cytosol)
   Genes: g815_t1

924. Phospholipid: diacylglycerol acyltransferase (18:2(9Z,12Z)/16:0/16:1(9Z))
   1,2-Diacyl-sn-glycerol(18:2(9Z,12Z)/16:0) + Phosphatidylethanolamine(18:2(9Z,12Z)/16:1(9Z)) => 1-18:2(9Z,12Z)-2-lysophosphatidylethanolamine + Triacylglycerol (18:2(9Z,12Z)/16:0/16:1(9Z))  (cytosol)
   Genes: g815_t1

925. Phospholipid: diacylglycerol acyltransferase (14:0/20:5(5Z,8Z,11Z,14Z,17Z)/22:6(4Z,7Z,10Z,13Z,16Z,19Z))
   1,2-Diacyl-sn-glycerol(14:0/20:5(5Z,8Z,11Z,14Z,17Z)) + Phosphatidylcholine(14:0/22:6(4Z,7Z,10Z,13Z,16Z,19Z)) => 1-14:0-2-lysophosphatidylcholine + Triacylglycerol (14:0/20:5(5Z,8Z,11Z,14Z,17Z)/22:6(4Z,7Z,10Z,13Z,16Z,19Z))  (cytosol)
   Genes: g815_t1

926. Phospholipid: diacylglycerol acyltransferase (14:0/20:5(5Z,8Z,11Z,14Z,17Z)/22:6(4Z,7Z,10Z,13Z,16Z,19Z))
   1,2-Diacyl-sn-glycerol(14:0/20:5(5Z,8Z,11Z,14Z,17Z)) + Phosphatidylcholine(16:0/22:6(4Z,7Z,10Z,13Z,16Z,19Z)) => 1-16:0-2-lysophosphatidylcholine + Triacylglycerol (14:0/20:5(5Z,8Z,11Z,14Z,17Z)/22:6(4Z,7Z,10Z,13Z,16Z,19Z))  (cytosol)
   Genes: g815_t1

927. Phospholipid: diacylglycerol acyltransferase (14:0/20:5(5Z,8Z,11Z,14Z,17Z)/22:6(4Z,7Z,10Z,13Z,16Z,19Z))
   1,2-Diacyl-sn-glycerol(14:0/20:5(5Z,8Z,11Z,14Z,17Z)) + Phosphatidylcholine(18:0/22:6(4Z,7Z,10Z,13Z,16Z,19Z)) => 1-18:0-2-lysophosphatidylcholine + Triacylglycerol (14:0/20:5(5Z,8Z,11Z,14Z,17Z)/22:6(4Z,7Z,10Z,13Z,16Z,19Z))  (cytosol)
   Genes: g815_t1

928. Phospholipid: diacylglycerol acyltransferase (14:0/20:5(5Z,8Z,11Z,14Z,17Z)/22:6(4Z,7Z,10Z,13Z,16Z,19Z))
   1,2-Diacyl-sn-glycerol(14:0/20:5(5Z,8Z,11Z,14Z,17Z)) + Phosphatidylcholine(18:1(9Z)/22:6(4Z,7Z,10Z,13Z,16Z,19Z)) => 1-18:1(9Z)-2-lysophosphatidylcholine + Triacylglycerol (14:0/20:5(5Z,8Z,11Z,14Z,17Z)/22:6(4Z,7Z,10Z,13Z,16Z,19Z))  (cytosol)
   Genes: g815_t1

929. Phospholipid: diacylglycerol acyltransferase (16:0/14:0/16:0)
   1,2-Diacyl-sn-glycerol(16:0/14:0) + Phosphatidylethanolamine(18:1(9Z)/16:0) => 1-Acyl-sn-glycero-3-phosphoethanolamine (n-C18:1) + Triacylglycerol (16:0/14:0/16:0)  (cytosol)
   Genes: g815_t1

930. Phospholipid: diacylglycerol acyltransferase (14:0/20:5(5Z,8Z,11Z,14Z,17Z)/22:6(4Z,7Z,10Z,13Z,16Z,19Z))
   1,2-Diacyl-sn-glycerol(14:0/20:5(5Z,8Z,11Z,14Z,17Z)) + Phosphatidylcholine(22:6(4Z,7Z,10Z,13Z,16Z,19Z)/22:6(4Z,7Z,10Z,13Z,16Z,19Z)) => 1-22:6(4Z,7Z,10Z,13Z,16Z,19Z)-2-lysophosphatidylcholine + Triacylglycerol (14:0/20:5(5Z,8Z,11Z,14Z,17Z)/22:6(4Z,7Z,10Z,13Z,16Z,19Z))  (cytosol)
   Genes: g815_t1

931. Phospholipid: diacylglycerol acyltransferase (14:0/20:5(5Z,8Z,11Z,14Z,17Z)/22:6(4Z,7Z,10Z,13Z,16Z,19Z))
   1,2-Diacyl-sn-glycerol(14:0/20:5(5Z,8Z,11Z,14Z,17Z)) + Phosphatidylethanolamine(14:0/22:6(4Z,7Z,10Z,13Z,16Z,19Z)) => 1-Acyl-sn-glycero-3-phosphoethanolamine (n-C14:0) + Triacylglycerol (14:0/20:5(5Z,8Z,11Z,14Z,17Z)/22:6(4Z,7Z,10Z,13Z,16Z,19Z))  (cytosol)
   Genes: g815_t1

932. Phospholipid: diacylglycerol acyltransferase (14:0/20:5(5Z,8Z,11Z,14Z,17Z)/22:6(4Z,7Z,10Z,13Z,16Z,19Z))
   1,2-Diacyl-sn-glycerol(14:0/20:5(5Z,8Z,11Z,14Z,17Z)) + Phosphatidylethanolamine(16:0/22:6(4Z,7Z,10Z,13Z,16Z,19Z)) => 1-Acyl-sn-glycero-3-phosphoethanolamine (n-C16:0) + Triacylglycerol (14:0/20:5(5Z,8Z,11Z,14Z,17Z)/22:6(4Z,7Z,10Z,13Z,16Z,19Z))  (cytosol)
   Genes: g815_t1

933. Phospholipid: diacylglycerol acyltransferase (14:0/20:5(5Z,8Z,11Z,14Z,17Z)/22:6(4Z,7Z,10Z,13Z,16Z,19Z))
   1,2-Diacyl-sn-glycerol(14:0/20:5(5Z,8Z,11Z,14Z,17Z)) + Phosphatidylethanolamine(16:1(9Z)/22:6(4Z,7Z,10Z,13Z,16Z,19Z)) => 1-Acyl-sn-glycero-3-phosphoethanolamine (n-C16:1) + Triacylglycerol (14:0/20:5(5Z,8Z,11Z,14Z,17Z)/22:6(4Z,7Z,10Z,13Z,16Z,19Z))  (cytosol)
   Genes: g815_t1

934. Phospholipid: diacylglycerol acyltransferase (14:0/20:5(5Z,8Z,11Z,14Z,17Z)/22:6(4Z,7Z,10Z,13Z,16Z,19Z))
   1,2-Diacyl-sn-glycerol(14:0/20:5(5Z,8Z,11Z,14Z,17Z)) + Phosphatidylethanolamine(18:1(9Z)/22:6(4Z,7Z,10Z,13Z,16Z,19Z)) => 1-Acyl-sn-glycero-3-phosphoethanolamine (n-C18:1) + Triacylglycerol (14:0/20:5(5Z,8Z,11Z,14Z,17Z)/22:6(4Z,7Z,10Z,13Z,16Z,19Z))  (cytosol)
   Genes: g815_t1

935. Phospholipid: diacylglycerol acyltransferase (14:0/20:5(5Z,8Z,11Z,14Z,17Z)/22:6(4Z,7Z,10Z,13Z,16Z,19Z))
   1,2-Diacyl-sn-glycerol(14:0/20:5(5Z,8Z,11Z,14Z,17Z)) + Phosphatidylethanolamine(22:6(4Z,7Z,10Z,13Z,16Z,19Z)/22:6(4Z,7Z,10Z,13Z,16Z,19Z)) => 1-22:6(4Z,7Z,10Z,13Z,16Z,19Z)-2-lysophosphatidylethanolamine + Triacylglycerol (14:0/20:5(5Z,8Z,11Z,14Z,17Z)/22:6(4Z,7Z,10Z,13Z,16Z,19Z))  (cytosol)
   Genes: g815_t1

936. Phospholipid: diacylglycerol acyltransferase (14:0/20:5(5Z,8Z,11Z,14Z,17Z)/22:6(4Z,7Z,10Z,13Z,16Z,19Z))
   1,2-Diacyl-sn-glycerol(14:0/20:5(5Z,8Z,11Z,14Z,17Z)) + Phosphatidylethanolamine(18:2(9Z,12Z)/22:6(4Z,7Z,10Z,13Z,16Z,19Z)) => 1-18:2(9Z,12Z)-2-lysophosphatidylethanolamine + Triacylglycerol (14:0/20:5(5Z,8Z,11Z,14Z,17Z)/22:6(4Z,7Z,10Z,13Z,16Z,19Z))  (cytosol)
   Genes: g815_t1

937. Phospholipid: diacylglycerol acyltransferase (14:0/20:5(5Z,8Z,11Z,14Z,17Z)/18:2(9Z,12Z))
   1,2-Diacyl-sn-glycerol(14:0/20:5(5Z,8Z,11Z,14Z,17Z)) + Phosphatidylcholine(14:0/18:2(9Z,12Z)) => 1-14:0-2-lysophosphatidylcholine + Triacylglycerol (14:0/20:5(5Z,8Z,11Z,14Z,17Z)/18:2(9Z,12Z))  (cytosol)
   Genes: g815_t1

938. Phospholipid: diacylglycerol acyltransferase (14:0/20:5(5Z,8Z,11Z,14Z,17Z)/18:2(9Z,12Z))
   1,2-Diacyl-sn-glycerol(14:0/20:5(5Z,8Z,11Z,14Z,17Z)) + Phosphatidylcholine(16:0/18:2(9Z,12Z)) => 1-16:0-2-lysophosphatidylcholine + Triacylglycerol (14:0/20:5(5Z,8Z,11Z,14Z,17Z)/18:2(9Z,12Z))  (cytosol)
   Genes: g815_t1

939. Phospholipid: diacylglycerol acyltransferase (14:0/20:5(5Z,8Z,11Z,14Z,17Z)/18:2(9Z,12Z))
   1,2-Diacyl-sn-glycerol(14:0/20:5(5Z,8Z,11Z,14Z,17Z)) + Phosphatidylcholine(18:0/18:2(9Z,12Z)) => 1-18:0-2-lysophosphatidylcholine + Triacylglycerol (14:0/20:5(5Z,8Z,11Z,14Z,17Z)/18:2(9Z,12Z))  (cytosol)
   Genes: g815_t1

940. Phospholipid: diacylglycerol acyltransferase (14:0/20:5(5Z,8Z,11Z,14Z,17Z)/18:2(9Z,12Z))
   1,2-Diacyl-sn-glycerol(14:0/20:5(5Z,8Z,11Z,14Z,17Z)) + Phosphatidylcholine(18:1(9Z)/18:2(9Z,12Z)) => 1-18:1(9Z)-2-lysophosphatidylcholine + Triacylglycerol (14:0/20:5(5Z,8Z,11Z,14Z,17Z)/18:2(9Z,12Z))  (cytosol)
   Genes: g815_t1

941. Phospholipid: diacylglycerol acyltransferase (14:0/20:5(5Z,8Z,11Z,14Z,17Z)/18:2(9Z,12Z))
   1,2-Diacyl-sn-glycerol(14:0/20:5(5Z,8Z,11Z,14Z,17Z)) + Phosphatidylcholine(22:6(4Z,7Z,10Z,13Z,16Z,19Z)/18:2(9Z,12Z)) => 1-22:6(4Z,7Z,10Z,13Z,16Z,19Z)-2-lysophosphatidylcholine + Triacylglycerol (14:0/20:5(5Z,8Z,11Z,14Z,17Z)/18:2(9Z,12Z))  (cytosol)
   Genes: g815_t1

942. Phospholipid: diacylglycerol acyltransferase (14:0/20:5(5Z,8Z,11Z,14Z,17Z)/18:2(9Z,12Z))
   1,2-Diacyl-sn-glycerol(14:0/20:5(5Z,8Z,11Z,14Z,17Z)) + Phosphatidylethanolamine(14:0/18:2(9Z,12Z)) => 1-Acyl-sn-glycero-3-phosphoethanolamine (n-C14:0) + Triacylglycerol (14:0/20:5(5Z,8Z,11Z,14Z,17Z)/18:2(9Z,12Z))  (cytosol)
   Genes: g815_t1

943. Phospholipid: diacylglycerol acyltransferase (14:0/20:5(5Z,8Z,11Z,14Z,17Z)/18:2(9Z,12Z))
   1,2-Diacyl-sn-glycerol(14:0/20:5(5Z,8Z,11Z,14Z,17Z)) + Phosphatidylethanolamine(16:0/18:2(9Z,12Z)) => 1-Acyl-sn-glycero-3-phosphoethanolamine (n-C16:0) + Triacylglycerol (14:0/20:5(5Z,8Z,11Z,14Z,17Z)/18:2(9Z,12Z))  (cytosol)
   Genes: g815_t1

944. Phospholipid: diacylglycerol acyltransferase (14:0/20:5(5Z,8Z,11Z,14Z,17Z)/18:2(9Z,12Z))
   1,2-Diacyl-sn-glycerol(14:0/20:5(5Z,8Z,11Z,14Z,17Z)) + Phosphatidylethanolamine(16:1(9Z)/18:2(9Z,12Z)) => 1-Acyl-sn-glycero-3-phosphoethanolamine (n-C16:1) + Triacylglycerol (14:0/20:5(5Z,8Z,11Z,14Z,17Z)/18:2(9Z,12Z))  (cytosol)
   Genes: g815_t1

945. Phospholipid: diacylglycerol acyltransferase (14:0/20:5(5Z,8Z,11Z,14Z,17Z)/20:4(5Z,8Z,11Z,14Z))
   1,2-Diacyl-sn-glycerol(14:0/20:5(5Z,8Z,11Z,14Z,17Z)) + Phosphatidylcholine(14:0/20:4(5Z,8Z,11Z,14Z)) => 1-14:0-2-lysophosphatidylcholine + Triacylglycerol (14:0/20:5(5Z,8Z,11Z,14Z,17Z)/20:4(5Z,8Z,11Z,14Z))  (cytosol)
   Genes: g815_t1

946. Phospholipid: diacylglycerol acyltransferase (16:0/14:0/16:0)
   1,2-Diacyl-sn-glycerol(16:0/14:0) + Phosphatidylethanolamine(22:6(4Z,7Z,10Z,13Z,16Z,19Z)/16:0) => 1-22:6(4Z,7Z,10Z,13Z,16Z,19Z)-2-lysophosphatidylethanolamine + Triacylglycerol (16:0/14:0/16:0)  (cytosol)
   Genes: g815_t1

947. Phospholipid: diacylglycerol acyltransferase (14:0/20:5(5Z,8Z,11Z,14Z,17Z)/20:4(5Z,8Z,11Z,14Z))
   1,2-Diacyl-sn-glycerol(14:0/20:5(5Z,8Z,11Z,14Z,17Z)) + Phosphatidylcholine(16:0/20:4(5Z,8Z,11Z,14Z)) => 1-16:0-2-lysophosphatidylcholine + Triacylglycerol (14:0/20:5(5Z,8Z,11Z,14Z,17Z)/20:4(5Z,8Z,11Z,14Z))  (cytosol)
   Genes: g815_t1

948. Phospholipid: diacylglycerol acyltransferase (14:0/20:5(5Z,8Z,11Z,14Z,17Z)/20:4(5Z,8Z,11Z,14Z))
   1,2-Diacyl-sn-glycerol(14:0/20:5(5Z,8Z,11Z,14Z,17Z)) + Phosphatidylcholine(18:0/20:4(5Z,8Z,11Z,14Z)) => 1-18:0-2-lysophosphatidylcholine + Triacylglycerol (14:0/20:5(5Z,8Z,11Z,14Z,17Z)/20:4(5Z,8Z,11Z,14Z))  (cytosol)
   Genes: g815_t1

949. Phospholipid: diacylglycerol acyltransferase (14:0/20:5(5Z,8Z,11Z,14Z,17Z)/20:4(5Z,8Z,11Z,14Z))
   1,2-Diacyl-sn-glycerol(14:0/20:5(5Z,8Z,11Z,14Z,17Z)) + Phosphatidylcholine(18:1(9Z)/20:4(5Z,8Z,11Z,14Z)) => 1-18:1(9Z)-2-lysophosphatidylcholine + Triacylglycerol (14:0/20:5(5Z,8Z,11Z,14Z,17Z)/20:4(5Z,8Z,11Z,14Z))  (cytosol)
   Genes: g815_t1

950. Phospholipid: diacylglycerol acyltransferase (14:0/20:5(5Z,8Z,11Z,14Z,17Z)/14:0)
   1,2-Diacyl-sn-glycerol(14:0/20:5(5Z,8Z,11Z,14Z,17Z)) + Phosphatidylethanolamine(16:0/14:0) => 1-Acyl-sn-glycero-3-phosphoethanolamine (n-C16:0) + Triacylglycerol (14:0/20:5(5Z,8Z,11Z,14Z,17Z)/14:0)  (cytosol)
   Genes: g815_t1

951. Phospholipid: diacylglycerol acyltransferase (14:0/20:5(5Z,8Z,11Z,14Z,17Z)/14:0)
   1,2-Diacyl-sn-glycerol(14:0/20:5(5Z,8Z,11Z,14Z,17Z)) + Phosphatidylethanolamine(16:1(9Z)/14:0) => 1-Acyl-sn-glycero-3-phosphoethanolamine (n-C16:1) + Triacylglycerol (14:0/20:5(5Z,8Z,11Z,14Z,17Z)/14:0)  (cytosol)
   Genes: g815_t1

952. Phospholipid: diacylglycerol acyltransferase (14:0/20:5(5Z,8Z,11Z,14Z,17Z)/20:4(5Z,8Z,11Z,14Z))
   1,2-Diacyl-sn-glycerol(14:0/20:5(5Z,8Z,11Z,14Z,17Z)) + Phosphatidylcholine(22:6(4Z,7Z,10Z,13Z,16Z,19Z)/20:4(5Z,8Z,11Z,14Z)) => 1-22:6(4Z,7Z,10Z,13Z,16Z,19Z)-2-lysophosphatidylcholine + Triacylglycerol (14:0/20:5(5Z,8Z,11Z,14Z,17Z)/20:4(5Z,8Z,11Z,14Z))  (cytosol)
   Genes: g815_t1

953. Phospholipid: diacylglycerol acyltransferase (14:0/20:5(5Z,8Z,11Z,14Z,17Z)/14:0)
   1,2-Diacyl-sn-glycerol(14:0/20:5(5Z,8Z,11Z,14Z,17Z)) + Phosphatidylethanolamine(18:1(9Z)/14:0) => 1-Acyl-sn-glycero-3-phosphoethanolamine (n-C18:1) + Triacylglycerol (14:0/20:5(5Z,8Z,11Z,14Z,17Z)/14:0)  (cytosol)
   Genes: g815_t1

954. Phospholipid: diacylglycerol acyltransferase (14:0/20:5(5Z,8Z,11Z,14Z,17Z)/20:4(5Z,8Z,11Z,14Z))
   1,2-Diacyl-sn-glycerol(14:0/20:5(5Z,8Z,11Z,14Z,17Z)) + Phosphatidylethanolamine(14:0/20:4(5Z,8Z,11Z,14Z)) => 1-Acyl-sn-glycero-3-phosphoethanolamine (n-C14:0) + Triacylglycerol (14:0/20:5(5Z,8Z,11Z,14Z,17Z)/20:4(5Z,8Z,11Z,14Z))  (cytosol)
   Genes: g815_t1

955. Phospholipid: diacylglycerol acyltransferase (14:0/20:5(5Z,8Z,11Z,14Z,17Z)/14:0)
   1,2-Diacyl-sn-glycerol(14:0/20:5(5Z,8Z,11Z,14Z,17Z)) + Phosphatidylethanolamine(22:6(4Z,7Z,10Z,13Z,16Z,19Z)/14:0) => 1-22:6(4Z,7Z,10Z,13Z,16Z,19Z)-2-lysophosphatidylethanolamine + Triacylglycerol (14:0/20:5(5Z,8Z,11Z,14Z,17Z)/14:0)  (cytosol)
   Genes: g815_t1

956. Phospholipid: diacylglycerol acyltransferase (14:0/20:5(5Z,8Z,11Z,14Z,17Z)/20:4(5Z,8Z,11Z,14Z))
   1,2-Diacyl-sn-glycerol(14:0/20:5(5Z,8Z,11Z,14Z,17Z)) + Phosphatidylethanolamine(16:0/20:4(5Z,8Z,11Z,14Z)) => 1-Acyl-sn-glycero-3-phosphoethanolamine (n-C16:0) + Triacylglycerol (14:0/20:5(5Z,8Z,11Z,14Z,17Z)/20:4(5Z,8Z,11Z,14Z))  (cytosol)
   Genes: g815_t1

957. Phospholipid: diacylglycerol acyltransferase (16:0/14:0/16:0)
   1,2-Diacyl-sn-glycerol(16:0/14:0) + Phosphatidylethanolamine(18:2(9Z,12Z)/16:0) => 1-18:2(9Z,12Z)-2-lysophosphatidylethanolamine + Triacylglycerol (16:0/14:0/16:0)  (cytosol)
   Genes: g815_t1

958. Phospholipid: diacylglycerol acyltransferase (14:0/20:5(5Z,8Z,11Z,14Z,17Z)/20:4(5Z,8Z,11Z,14Z))
   1,2-Diacyl-sn-glycerol(14:0/20:5(5Z,8Z,11Z,14Z,17Z)) + Phosphatidylethanolamine(16:1(9Z)/20:4(5Z,8Z,11Z,14Z)) => 1-Acyl-sn-glycero-3-phosphoethanolamine (n-C16:1) + Triacylglycerol (14:0/20:5(5Z,8Z,11Z,14Z,17Z)/20:4(5Z,8Z,11Z,14Z))  (cytosol)
   Genes: g815_t1

959. Phospholipid: diacylglycerol acyltransferase (14:0/20:5(5Z,8Z,11Z,14Z,17Z)/14:0)
   1,2-Diacyl-sn-glycerol(14:0/20:5(5Z,8Z,11Z,14Z,17Z)) + Phosphatidylethanolamine(18:2(9Z,12Z)/14:0) => 1-18:2(9Z,12Z)-2-lysophosphatidylethanolamine + Triacylglycerol (14:0/20:5(5Z,8Z,11Z,14Z,17Z)/14:0)  (cytosol)
   Genes: g815_t1

960. Phospholipid: diacylglycerol acyltransferase (14:0/20:5(5Z,8Z,11Z,14Z,17Z)/20:4(5Z,8Z,11Z,14Z))
   1,2-Diacyl-sn-glycerol(14:0/20:5(5Z,8Z,11Z,14Z,17Z)) + Phosphatidylethanolamine(18:2(9Z,12Z)/20:4(5Z,8Z,11Z,14Z)) => 1-18:2(9Z,12Z)-2-lysophosphatidylethanolamine + Triacylglycerol (14:0/20:5(5Z,8Z,11Z,14Z,17Z)/20:4(5Z,8Z,11Z,14Z))  (cytosol)
   Genes: g815_t1

961. Phospholipid: diacylglycerol acyltransferase (14:0/20:5(5Z,8Z,11Z,14Z,17Z)/20:4(5Z,8Z,11Z,14Z))
   1,2-Diacyl-sn-glycerol(14:0/20:5(5Z,8Z,11Z,14Z,17Z)) + Phosphatidylethanolamine(18:1(9Z)/20:4(5Z,8Z,11Z,14Z)) => 1-Acyl-sn-glycero-3-phosphoethanolamine (n-C18:1) + Triacylglycerol (14:0/20:5(5Z,8Z,11Z,14Z,17Z)/20:4(5Z,8Z,11Z,14Z))  (cytosol)
   Genes: g815_t1

962. Phospholipid: diacylglycerol acyltransferase (14:0/20:5(5Z,8Z,11Z,14Z,17Z)/20:4(5Z,8Z,11Z,14Z))
   1,2-Diacyl-sn-glycerol(14:0/20:5(5Z,8Z,11Z,14Z,17Z)) + Phosphatidylethanolamine(22:6(4Z,7Z,10Z,13Z,16Z,19Z)/20:4(5Z,8Z,11Z,14Z)) => 1-22:6(4Z,7Z,10Z,13Z,16Z,19Z)-2-lysophosphatidylethanolamine + Triacylglycerol (14:0/20:5(5Z,8Z,11Z,14Z,17Z)/20:4(5Z,8Z,11Z,14Z))  (cytosol)
   Genes: g815_t1

963. Phospholipid: diacylglycerol acyltransferase (14:0/20:5(5Z,8Z,11Z,14Z,17Z)/14:0)
   1,2-Diacyl-sn-glycerol(14:0/20:5(5Z,8Z,11Z,14Z,17Z)) + Phosphatidylcholine(14:0/14:0) => 1-14:0-2-lysophosphatidylcholine + Triacylglycerol (14:0/20:5(5Z,8Z,11Z,14Z,17Z)/14:0)  (cytosol)
   Genes: g815_t1

964. Phospholipid: diacylglycerol acyltransferase (14:0/20:5(5Z,8Z,11Z,14Z,17Z)/14:0)
   1,2-Diacyl-sn-glycerol(14:0/20:5(5Z,8Z,11Z,14Z,17Z)) + Phosphatidylcholine(16:0/14:0) => 1-16:0-2-lysophosphatidylcholine + Triacylglycerol (14:0/20:5(5Z,8Z,11Z,14Z,17Z)/14:0)  (cytosol)
   Genes: g815_t1

965. Phospholipid: diacylglycerol acyltransferase (14:0/20:5(5Z,8Z,11Z,14Z,17Z)/14:0)
   1,2-Diacyl-sn-glycerol(14:0/20:5(5Z,8Z,11Z,14Z,17Z)) + Phosphatidylcholine(18:0/14:0) => 1-18:0-2-lysophosphatidylcholine + Triacylglycerol (14:0/20:5(5Z,8Z,11Z,14Z,17Z)/14:0)  (cytosol)
   Genes: g815_t1

966. Phospholipid: diacylglycerol acyltransferase (14:0/20:5(5Z,8Z,11Z,14Z,17Z)/14:0)
   1,2-Diacyl-sn-glycerol(14:0/20:5(5Z,8Z,11Z,14Z,17Z)) + Phosphatidylcholine(18:1(9Z)/14:0) => 1-18:1(9Z)-2-lysophosphatidylcholine + Triacylglycerol (14:0/20:5(5Z,8Z,11Z,14Z,17Z)/14:0)  (cytosol)
   Genes: g815_t1

967. Phospholipid: diacylglycerol acyltransferase (14:0/20:5(5Z,8Z,11Z,14Z,17Z)/14:0)
   1,2-Diacyl-sn-glycerol(14:0/20:5(5Z,8Z,11Z,14Z,17Z)) + Phosphatidylcholine(22:6(4Z,7Z,10Z,13Z,16Z,19Z)/14:0) => 1-22:6(4Z,7Z,10Z,13Z,16Z,19Z)-2-lysophosphatidylcholine + Triacylglycerol (14:0/20:5(5Z,8Z,11Z,14Z,17Z)/14:0)  (cytosol)
   Genes: g815_t1

968. Phospholipid: diacylglycerol acyltransferase (14:0/20:5(5Z,8Z,11Z,14Z,17Z)/14:0)
   1,2-Diacyl-sn-glycerol(14:0/20:5(5Z,8Z,11Z,14Z,17Z)) + Phosphatidylethanolamine (ditetradecanoyl, n-C14:0) => 1-Acyl-sn-glycero-3-phosphoethanolamine (n-C14:0) + Triacylglycerol (14:0/20:5(5Z,8Z,11Z,14Z,17Z)/14:0)  (cytosol)
   Genes: g815_t1

969. Phospholipid: diacylglycerol acyltransferase (16:0/20:5(5Z,8Z,11Z,14Z,17Z)/20:4(5Z,8Z,11Z,14Z))
   1,2-Diacyl-sn-glycerol(16:0/20:5(5Z,8Z,11Z,14Z,17Z)) + Phosphatidylcholine(14:0/20:4(5Z,8Z,11Z,14Z)) => 1-14:0-2-lysophosphatidylcholine + Triacylglycerol (16:0/20:5(5Z,8Z,11Z,14Z,17Z)/20:4(5Z,8Z,11Z,14Z))  (cytosol)
   Genes: g815_t1

970. Phospholipid: diacylglycerol acyltransferase (16:0/20:5(5Z,8Z,11Z,14Z,17Z)/20:4(5Z,8Z,11Z,14Z))
   1,2-Diacyl-sn-glycerol(16:0/20:5(5Z,8Z,11Z,14Z,17Z)) + Phosphatidylcholine(16:0/20:4(5Z,8Z,11Z,14Z)) => 1-16:0-2-lysophosphatidylcholine + Triacylglycerol (16:0/20:5(5Z,8Z,11Z,14Z,17Z)/20:4(5Z,8Z,11Z,14Z))  (cytosol)
   Genes: g815_t1

971. Phospholipid: diacylglycerol acyltransferase (16:0/20:5(5Z,8Z,11Z,14Z,17Z)/20:4(5Z,8Z,11Z,14Z))
   1,2-Diacyl-sn-glycerol(16:0/20:5(5Z,8Z,11Z,14Z,17Z)) + Phosphatidylcholine(18:0/20:4(5Z,8Z,11Z,14Z)) => 1-18:0-2-lysophosphatidylcholine + Triacylglycerol (16:0/20:5(5Z,8Z,11Z,14Z,17Z)/20:4(5Z,8Z,11Z,14Z))  (cytosol)
   Genes: g815_t1

972. Phospholipid: diacylglycerol acyltransferase (16:0/20:5(5Z,8Z,11Z,14Z,17Z)/20:4(5Z,8Z,11Z,14Z))
   1,2-Diacyl-sn-glycerol(16:0/20:5(5Z,8Z,11Z,14Z,17Z)) + Phosphatidylcholine(18:1(9Z)/20:4(5Z,8Z,11Z,14Z)) => 1-18:1(9Z)-2-lysophosphatidylcholine + Triacylglycerol (16:0/20:5(5Z,8Z,11Z,14Z,17Z)/20:4(5Z,8Z,11Z,14Z))  (cytosol)
   Genes: g815_t1

973. Phospholipid: diacylglycerol acyltransferase (16:1(9Z)/14:0/16:0)
   1,2-Diacyl-sn-glycerol(16:1(9Z)/14:0) + Phosphatidylcholine(14:0/16:0) => 1-14:0-2-lysophosphatidylcholine + Triacylglycerol (16:1(9Z)/14:0/16:0)  (cytosol)
   Genes: g815_t1

974. Phospholipid: diacylglycerol acyltransferase (16:1(9Z)/14:0/16:0)
   1,2-Diacyl-sn-glycerol(16:1(9Z)/14:0) + Phosphatidylcholine(16:0/16:0) => 1-16:0-2-lysophosphatidylcholine + Triacylglycerol (16:1(9Z)/14:0/16:0)  (cytosol)
   Genes: g815_t1

975. Phospholipid: diacylglycerol acyltransferase (16:0/20:5(5Z,8Z,11Z,14Z,17Z)/20:4(5Z,8Z,11Z,14Z))
   1,2-Diacyl-sn-glycerol(16:0/20:5(5Z,8Z,11Z,14Z,17Z)) + Phosphatidylcholine(22:6(4Z,7Z,10Z,13Z,16Z,19Z)/20:4(5Z,8Z,11Z,14Z)) => 1-22:6(4Z,7Z,10Z,13Z,16Z,19Z)-2-lysophosphatidylcholine + Triacylglycerol (16:0/20:5(5Z,8Z,11Z,14Z,17Z)/20:4(5Z,8Z,11Z,14Z))  (cytosol)
   Genes: g815_t1

976. Phospholipid: diacylglycerol acyltransferase (16:0/20:5(5Z,8Z,11Z,14Z,17Z)/20:4(5Z,8Z,11Z,14Z))
   1,2-Diacyl-sn-glycerol(16:0/20:5(5Z,8Z,11Z,14Z,17Z)) + Phosphatidylethanolamine(14:0/20:4(5Z,8Z,11Z,14Z)) => 1-Acyl-sn-glycero-3-phosphoethanolamine (n-C14:0) + Triacylglycerol (16:0/20:5(5Z,8Z,11Z,14Z,17Z)/20:4(5Z,8Z,11Z,14Z))  (cytosol)
   Genes: g815_t1

977. Phospholipid: diacylglycerol acyltransferase (16:0/20:5(5Z,8Z,11Z,14Z,17Z)/20:4(5Z,8Z,11Z,14Z))
   1,2-Diacyl-sn-glycerol(16:0/20:5(5Z,8Z,11Z,14Z,17Z)) + Phosphatidylethanolamine(16:0/20:4(5Z,8Z,11Z,14Z)) => 1-Acyl-sn-glycero-3-phosphoethanolamine (n-C16:0) + Triacylglycerol (16:0/20:5(5Z,8Z,11Z,14Z,17Z)/20:4(5Z,8Z,11Z,14Z))  (cytosol)
   Genes: g815_t1

978. Phospholipid: diacylglycerol acyltransferase (16:0/20:5(5Z,8Z,11Z,14Z,17Z)/20:4(5Z,8Z,11Z,14Z))
   1,2-Diacyl-sn-glycerol(16:0/20:5(5Z,8Z,11Z,14Z,17Z)) + Phosphatidylethanolamine(16:1(9Z)/20:4(5Z,8Z,11Z,14Z)) => 1-Acyl-sn-glycero-3-phosphoethanolamine (n-C16:1) + Triacylglycerol (16:0/20:5(5Z,8Z,11Z,14Z,17Z)/20:4(5Z,8Z,11Z,14Z))  (cytosol)
   Genes: g815_t1

979. Phospholipid: diacylglycerol acyltransferase (16:1(9Z)/14:0/16:0)
   1,2-Diacyl-sn-glycerol(16:1(9Z)/14:0) + Phosphatidylcholine(18:0/16:0) => 1-18:0-2-lysophosphatidylcholine + Triacylglycerol (16:1(9Z)/14:0/16:0)  (cytosol)
   Genes: g815_t1

980. Phospholipid: diacylglycerol acyltransferase (16:1(9Z)/14:0/16:0)
   1,2-Diacyl-sn-glycerol(16:1(9Z)/14:0) + Phosphatidylcholine(18:1(9Z)/16:0) => 1-18:1(9Z)-2-lysophosphatidylcholine + Triacylglycerol (16:1(9Z)/14:0/16:0)  (cytosol)
   Genes: g815_t1

981. Phospholipid: diacylglycerol acyltransferase (16:0/20:5(5Z,8Z,11Z,14Z,17Z)/20:4(5Z,8Z,11Z,14Z))
   1,2-Diacyl-sn-glycerol(16:0/20:5(5Z,8Z,11Z,14Z,17Z)) + Phosphatidylethanolamine(18:2(9Z,12Z)/20:4(5Z,8Z,11Z,14Z)) => 1-18:2(9Z,12Z)-2-lysophosphatidylethanolamine + Triacylglycerol (16:0/20:5(5Z,8Z,11Z,14Z,17Z)/20:4(5Z,8Z,11Z,14Z))  (cytosol)
   Genes: g815_t1

982. Phospholipid: diacylglycerol acyltransferase (16:0/20:5(5Z,8Z,11Z,14Z,17Z)/20:4(5Z,8Z,11Z,14Z))
   1,2-Diacyl-sn-glycerol(16:0/20:5(5Z,8Z,11Z,14Z,17Z)) + Phosphatidylethanolamine(18:1(9Z)/20:4(5Z,8Z,11Z,14Z)) => 1-Acyl-sn-glycero-3-phosphoethanolamine (n-C18:1) + Triacylglycerol (16:0/20:5(5Z,8Z,11Z,14Z,17Z)/20:4(5Z,8Z,11Z,14Z))  (cytosol)
   Genes: g815_t1

983. Phospholipid: diacylglycerol acyltransferase (16:1(9Z)/14:0/16:0)
   1,2-Diacyl-sn-glycerol(16:1(9Z)/14:0) + Phosphatidylcholine(22:6(4Z,7Z,10Z,13Z,16Z,19Z)/16:0) => 1-22:6(4Z,7Z,10Z,13Z,16Z,19Z)-2-lysophosphatidylcholine + Triacylglycerol (16:1(9Z)/14:0/16:0)  (cytosol)
   Genes: g815_t1

984. Phospholipid: diacylglycerol acyltransferase (16:1(9Z)/14:0/16:0)
   1,2-Diacyl-sn-glycerol(16:1(9Z)/14:0) + Phosphatidylethanolamine(14:0/16:0) => 1-Acyl-sn-glycero-3-phosphoethanolamine (n-C14:0) + Triacylglycerol (16:1(9Z)/14:0/16:0)  (cytosol)
   Genes: g815_t1

985. Phospholipid: diacylglycerol acyltransferase (16:1(9Z)/14:0/16:0)
   1,2-Diacyl-sn-glycerol(16:1(9Z)/14:0) + Phosphatidylethanolamine (dihexadecanoyl, n-C16:0) => 1-Acyl-sn-glycero-3-phosphoethanolamine (n-C16:0) + Triacylglycerol (16:1(9Z)/14:0/16:0)  (cytosol)
   Genes: g815_t1

986. Phospholipid: diacylglycerol acyltransferase (16:0/20:5(5Z,8Z,11Z,14Z,17Z)/20:4(5Z,8Z,11Z,14Z))
   1,2-Diacyl-sn-glycerol(16:0/20:5(5Z,8Z,11Z,14Z,17Z)) + Phosphatidylethanolamine(22:6(4Z,7Z,10Z,13Z,16Z,19Z)/20:4(5Z,8Z,11Z,14Z)) => 1-22:6(4Z,7Z,10Z,13Z,16Z,19Z)-2-lysophosphatidylethanolamine + Triacylglycerol (16:0/20:5(5Z,8Z,11Z,14Z,17Z)/20:4(5Z,8Z,11Z,14Z))  (cytosol)
   Genes: g815_t1

987. Phospholipid: diacylglycerol acyltransferase (16:1(9Z)/14:0/16:0)
   1,2-Diacyl-sn-glycerol(16:1(9Z)/14:0) + Phosphatidylethanolamine(16:1(9Z)/16:0) => 1-Acyl-sn-glycero-3-phosphoethanolamine (n-C16:1) + Triacylglycerol (16:1(9Z)/14:0/16:0)  (cytosol)
   Genes: g815_t1

988. Phospholipid: diacylglycerol acyltransferase (16:1(9Z)/14:0/16:0)
   1,2-Diacyl-sn-glycerol(16:1(9Z)/14:0) + Phosphatidylethanolamine(18:1(9Z)/16:0) => 1-Acyl-sn-glycero-3-phosphoethanolamine (n-C18:1) + Triacylglycerol (16:1(9Z)/14:0/16:0)  (cytosol)
   Genes: g815_t1

989. Phospholipid: diacylglycerol acyltransferase (16:0/20:5(5Z,8Z,11Z,14Z,17Z)/18:3(6Z,9Z,12Z))
   1,2-Diacyl-sn-glycerol(16:0/20:5(5Z,8Z,11Z,14Z,17Z)) + Phosphatidylcholine(14:0/18:3(6Z,9Z,12Z)) => 1-14:0-2-lysophosphatidylcholine + Triacylglycerol (16:0/20:5(5Z,8Z,11Z,14Z,17Z)/18:3(6Z,9Z,12Z))  (cytosol)
   Genes: g815_t1

990. Phospholipid: diacylglycerol acyltransferase (16:0/20:5(5Z,8Z,11Z,14Z,17Z)/18:3(6Z,9Z,12Z))
   1,2-Diacyl-sn-glycerol(16:0/20:5(5Z,8Z,11Z,14Z,17Z)) + Phosphatidylcholine(16:0/18:3(6Z,9Z,12Z)) => 1-16:0-2-lysophosphatidylcholine + Triacylglycerol (16:0/20:5(5Z,8Z,11Z,14Z,17Z)/18:3(6Z,9Z,12Z))  (cytosol)
   Genes: g815_t1

991. Phospholipid: diacylglycerol acyltransferase (16:1(9Z)/14:0/16:0)
   1,2-Diacyl-sn-glycerol(16:1(9Z)/14:0) + Phosphatidylethanolamine(22:6(4Z,7Z,10Z,13Z,16Z,19Z)/16:0) => 1-22:6(4Z,7Z,10Z,13Z,16Z,19Z)-2-lysophosphatidylethanolamine + Triacylglycerol (16:1(9Z)/14:0/16:0)  (cytosol)
   Genes: g815_t1

992. Phospholipid: diacylglycerol acyltransferase (16:0/20:5(5Z,8Z,11Z,14Z,17Z)/18:3(6Z,9Z,12Z))
   1,2-Diacyl-sn-glycerol(16:0/20:5(5Z,8Z,11Z,14Z,17Z)) + Phosphatidylcholine(18:0/18:3(6Z,9Z,12Z)) => 1-18:0-2-lysophosphatidylcholine + Triacylglycerol (16:0/20:5(5Z,8Z,11Z,14Z,17Z)/18:3(6Z,9Z,12Z))  (cytosol)
   Genes: g815_t1

993. Phospholipid: diacylglycerol acyltransferase (16:1(9Z)/14:0/16:0)
   1,2-Diacyl-sn-glycerol(16:1(9Z)/14:0) + Phosphatidylethanolamine(18:2(9Z,12Z)/16:0) => 1-18:2(9Z,12Z)-2-lysophosphatidylethanolamine + Triacylglycerol (16:1(9Z)/14:0/16:0)  (cytosol)
   Genes: g815_t1

994. Phospholipid: diacylglycerol acyltransferase (16:0/20:5(5Z,8Z,11Z,14Z,17Z)/18:3(6Z,9Z,12Z))
   1,2-Diacyl-sn-glycerol(16:0/20:5(5Z,8Z,11Z,14Z,17Z)) + Phosphatidylcholine(18:1(9Z)/18:3(6Z,9Z,12Z)) => 1-18:1(9Z)-2-lysophosphatidylcholine + Triacylglycerol (16:0/20:5(5Z,8Z,11Z,14Z,17Z)/18:3(6Z,9Z,12Z))  (cytosol)
   Genes: g815_t1

995. Phospholipid: diacylglycerol acyltransferase (16:0/20:5(5Z,8Z,11Z,14Z,17Z)/18:3(6Z,9Z,12Z))
   1,2-Diacyl-sn-glycerol(16:0/20:5(5Z,8Z,11Z,14Z,17Z)) + Phosphatidylcholine(22:6(4Z,7Z,10Z,13Z,16Z,19Z)/18:3(6Z,9Z,12Z)) => 1-22:6(4Z,7Z,10Z,13Z,16Z,19Z)-2-lysophosphatidylcholine + Triacylglycerol (16:0/20:5(5Z,8Z,11Z,14Z,17Z)/18:3(6Z,9Z,12Z))  (cytosol)
   Genes: g815_t1

996. Phospholipid: diacylglycerol acyltransferase (16:0/20:5(5Z,8Z,11Z,14Z,17Z)/18:3(6Z,9Z,12Z))
   1,2-Diacyl-sn-glycerol(16:0/20:5(5Z,8Z,11Z,14Z,17Z)) + Phosphatidylethanolamine(14:0/18:3(6Z,9Z,12Z)) => 1-Acyl-sn-glycero-3-phosphoethanolamine (n-C14:0) + Triacylglycerol (16:0/20:5(5Z,8Z,11Z,14Z,17Z)/18:3(6Z,9Z,12Z))  (cytosol)
   Genes: g815_t1

997. Phospholipid: diacylglycerol acyltransferase (16:0/20:5(5Z,8Z,11Z,14Z,17Z)/18:3(6Z,9Z,12Z))
   1,2-Diacyl-sn-glycerol(16:0/20:5(5Z,8Z,11Z,14Z,17Z)) + Phosphatidylethanolamine(16:0/18:3(6Z,9Z,12Z)) => 1-Acyl-sn-glycero-3-phosphoethanolamine (n-C16:0) + Triacylglycerol (16:0/20:5(5Z,8Z,11Z,14Z,17Z)/18:3(6Z,9Z,12Z))  (cytosol)
   Genes: g815_t1

998. Phospholipid: diacylglycerol acyltransferase (16:0/20:5(5Z,8Z,11Z,14Z,17Z)/18:3(6Z,9Z,12Z))
   1,2-Diacyl-sn-glycerol(16:0/20:5(5Z,8Z,11Z,14Z,17Z)) + Phosphatidylethanolamine(16:1(9Z)/18:3(6Z,9Z,12Z)) => 1-Acyl-sn-glycero-3-phosphoethanolamine (n-C16:1) + Triacylglycerol (16:0/20:5(5Z,8Z,11Z,14Z,17Z)/18:3(6Z,9Z,12Z))  (cytosol)
   Genes: g815_t1

999. Phospholipid: diacylglycerol acyltransferase (16:0/20:5(5Z,8Z,11Z,14Z,17Z)/18:3(6Z,9Z,12Z))
   1,2-Diacyl-sn-glycerol(16:0/20:5(5Z,8Z,11Z,14Z,17Z)) + Phosphatidylethanolamine(18:2(9Z,12Z)/18:3(6Z,9Z,12Z)) => 1-18:2(9Z,12Z)-2-lysophosphatidylethanolamine + Triacylglycerol (16:0/20:5(5Z,8Z,11Z,14Z,17Z)/18:3(6Z,9Z,12Z))  (cytosol)
   Genes: g815_t1

1000. Phospholipid: diacylglycerol acyltransferase (16:0/20:5(5Z,8Z,11Z,14Z,17Z)/18:3(6Z,9Z,12Z))
   1,2-Diacyl-sn-glycerol(16:0/20:5(5Z,8Z,11Z,14Z,17Z)) + Phosphatidylethanolamine(18:1(9Z)/18:3(6Z,9Z,12Z)) => 1-Acyl-sn-glycero-3-phosphoethanolamine (n-C18:1) + Triacylglycerol (16:0/20:5(5Z,8Z,11Z,14Z,17Z)/18:3(6Z,9Z,12Z))  (cytosol)
   Genes: g815_t1

1001. Phospholipid: diacylglycerol acyltransferase (16:0/20:5(5Z,8Z,11Z,14Z,17Z)/22:6(4Z,7Z,10Z,13Z,16Z,19Z))
   1,2-Diacyl-sn-glycerol(16:0/20:5(5Z,8Z,11Z,14Z,17Z)) + Phosphatidylcholine(18:0/22:6(4Z,7Z,10Z,13Z,16Z,19Z)) => 1-18:0-2-lysophosphatidylcholine + Triacylglycerol (16:0/20:5(5Z,8Z,11Z,14Z,17Z)/22:6(4Z,7Z,10Z,13Z,16Z,19Z))  (cytosol)
   Genes: g815_t1

1002. Phospholipid: diacylglycerol acyltransferase (16:0/20:5(5Z,8Z,11Z,14Z,17Z)/22:6(4Z,7Z,10Z,13Z,16Z,19Z))
   1,2-Diacyl-sn-glycerol(16:0/20:5(5Z,8Z,11Z,14Z,17Z)) + Phosphatidylcholine(18:1(9Z)/22:6(4Z,7Z,10Z,13Z,16Z,19Z)) => 1-18:1(9Z)-2-lysophosphatidylcholine + Triacylglycerol (16:0/20:5(5Z,8Z,11Z,14Z,17Z)/22:6(4Z,7Z,10Z,13Z,16Z,19Z))  (cytosol)
   Genes: g815_t1

1003. Phospholipid: diacylglycerol acyltransferase (16:0/20:5(5Z,8Z,11Z,14Z,17Z)/22:6(4Z,7Z,10Z,13Z,16Z,19Z))
   1,2-Diacyl-sn-glycerol(16:0/20:5(5Z,8Z,11Z,14Z,17Z)) + Phosphatidylcholine(22:6(4Z,7Z,10Z,13Z,16Z,19Z)/22:6(4Z,7Z,10Z,13Z,16Z,19Z)) => 1-22:6(4Z,7Z,10Z,13Z,16Z,19Z)-2-lysophosphatidylcholine + Triacylglycerol (16:0/20:5(5Z,8Z,11Z,14Z,17Z)/22:6(4Z,7Z,10Z,13Z,16Z,19Z))  (cytosol)
   Genes: g815_t1

1004. Phospholipid: diacylglycerol acyltransferase (16:0/20:5(5Z,8Z,11Z,14Z,17Z)/18:3(6Z,9Z,12Z))
   1,2-Diacyl-sn-glycerol(16:0/20:5(5Z,8Z,11Z,14Z,17Z)) + Phosphatidylethanolamine(22:6(4Z,7Z,10Z,13Z,16Z,19Z)/18:3(6Z,9Z,12Z)) => 1-22:6(4Z,7Z,10Z,13Z,16Z,19Z)-2-lysophosphatidylethanolamine + Triacylglycerol (16:0/20:5(5Z,8Z,11Z,14Z,17Z)/18:3(6Z,9Z,12Z))  (cytosol)
   Genes: g815_t1

1005. Phospholipid: diacylglycerol acyltransferase (16:0/20:5(5Z,8Z,11Z,14Z,17Z)/22:6(4Z,7Z,10Z,13Z,16Z,19Z))
   1,2-Diacyl-sn-glycerol(16:0/20:5(5Z,8Z,11Z,14Z,17Z)) + Phosphatidylethanolamine(14:0/22:6(4Z,7Z,10Z,13Z,16Z,19Z)) => 1-Acyl-sn-glycero-3-phosphoethanolamine (n-C14:0) + Triacylglycerol (16:0/20:5(5Z,8Z,11Z,14Z,17Z)/22:6(4Z,7Z,10Z,13Z,16Z,19Z))  (cytosol)
   Genes: g815_t1

1006. Phospholipid: diacylglycerol acyltransferase (16:0/20:5(5Z,8Z,11Z,14Z,17Z)/22:6(4Z,7Z,10Z,13Z,16Z,19Z))
   1,2-Diacyl-sn-glycerol(16:0/20:5(5Z,8Z,11Z,14Z,17Z)) + Phosphatidylethanolamine(16:0/22:6(4Z,7Z,10Z,13Z,16Z,19Z)) => 1-Acyl-sn-glycero-3-phosphoethanolamine (n-C16:0) + Triacylglycerol (16:0/20:5(5Z,8Z,11Z,14Z,17Z)/22:6(4Z,7Z,10Z,13Z,16Z,19Z))  (cytosol)
   Genes: g815_t1

1007. Phospholipid: diacylglycerol acyltransferase (16:0/20:5(5Z,8Z,11Z,14Z,17Z)/22:6(4Z,7Z,10Z,13Z,16Z,19Z))
   1,2-Diacyl-sn-glycerol(16:0/20:5(5Z,8Z,11Z,14Z,17Z)) + Phosphatidylethanolamine(16:1(9Z)/22:6(4Z,7Z,10Z,13Z,16Z,19Z)) => 1-Acyl-sn-glycero-3-phosphoethanolamine (n-C16:1) + Triacylglycerol (16:0/20:5(5Z,8Z,11Z,14Z,17Z)/22:6(4Z,7Z,10Z,13Z,16Z,19Z))  (cytosol)
   Genes: g815_t1

1008. Phospholipid: diacylglycerol acyltransferase (16:0/20:5(5Z,8Z,11Z,14Z,17Z)/22:6(4Z,7Z,10Z,13Z,16Z,19Z))
   1,2-Diacyl-sn-glycerol(16:0/20:5(5Z,8Z,11Z,14Z,17Z)) + Phosphatidylethanolamine(18:1(9Z)/22:6(4Z,7Z,10Z,13Z,16Z,19Z)) => 1-Acyl-sn-glycero-3-phosphoethanolamine (n-C18:1) + Triacylglycerol (16:0/20:5(5Z,8Z,11Z,14Z,17Z)/22:6(4Z,7Z,10Z,13Z,16Z,19Z))  (cytosol)
   Genes: g815_t1

1009. Phospholipid: diacylglycerol acyltransferase (16:0/20:5(5Z,8Z,11Z,14Z,17Z)/22:6(4Z,7Z,10Z,13Z,16Z,19Z))
   1,2-Diacyl-sn-glycerol(16:0/20:5(5Z,8Z,11Z,14Z,17Z)) + Phosphatidylethanolamine(22:6(4Z,7Z,10Z,13Z,16Z,19Z)/22:6(4Z,7Z,10Z,13Z,16Z,19Z)) => 1-22:6(4Z,7Z,10Z,13Z,16Z,19Z)-2-lysophosphatidylethanolamine + Triacylglycerol (16:0/20:5(5Z,8Z,11Z,14Z,17Z)/22:6(4Z,7Z,10Z,13Z,16Z,19Z))  (cytosol)
   Genes: g815_t1

1010. Phospholipid: diacylglycerol acyltransferase (16:0/20:5(5Z,8Z,11Z,14Z,17Z)/22:6(4Z,7Z,10Z,13Z,16Z,19Z))
   1,2-Diacyl-sn-glycerol(16:0/20:5(5Z,8Z,11Z,14Z,17Z)) + Phosphatidylethanolamine(18:2(9Z,12Z)/22:6(4Z,7Z,10Z,13Z,16Z,19Z)) => 1-18:2(9Z,12Z)-2-lysophosphatidylethanolamine + Triacylglycerol (16:0/20:5(5Z,8Z,11Z,14Z,17Z)/22:6(4Z,7Z,10Z,13Z,16Z,19Z))  (cytosol)
   Genes: g815_t1

Subsystem: Triacylglycerol biosynthesis